A KEGG organism pathway
Organism: Melittangium boletus (Prokaryotes > Bacteria > Myxococcota > Melittangium)
Genes are placed on KEGG's reference pathway by orthology. The organism may not use every step.
Only part of this genome's gene assignments is listed here.

## Reactions
  L-Selenocysteine => L-Alanine + Hydrogen selenide. L-Selenocysteine + Reduced acceptor <=> Hydrogen selenide + L-Alanine + Acceptor (R03599, EC 4.4.1.16). Catalysed by cysteine desulfurase / selenocysteine lyase: MEBOL_004640.
  Hydrogen selenide => Selenophosphoric acid. ATP + Hydrogen selenide + H2O <=> AMP + Selenophosphoric acid + Orthophosphate (R03595, EC 2.7.9.3). Catalysed by selenide, water dikinase: MEBOL_000849.
  L-Seryl-tRNA(Sec) + Selenophosphoric acid => L-Selenocysteinyl-tRNA(Sec). L-Seryl-tRNA(Sec) + Selenophosphoric acid <=> L-Selenocysteinyl-tRNA(Sec) + Orthophosphate (R08219, EC 2.9.1.1). Catalysed by L-seryl-tRNA(Ser) seleniumtransferase: MEBOL_006460.
  Selenate => Adenylyl selenate. ATP + Selenate <=> Diphosphate + Adenylyl selenate (R04929, EC 2.7.7.4). Catalysed by sulfate adenylyltransferase subunit 1: MEBOL_000029; sulfate adenylyltransferase subunit 2: MEBOL_000030.
  Se-Methyl-L-selenocysteine => Methaneselenol. Se-Methyl-L-selenocysteine + H2O <=> Pyruvate + Ammonia + Methaneselenol (R09366, EC 4.4.1.1). Catalysed by cystathionine gamma-lyase: MEBOL_001210.
  L-Selenocysteine => L-Selenocystathionine. O-Phosphorylhomoserine + L-Selenocysteine <=> L-Selenocystathionine + Orthophosphate (R04944, EC 2.5.1.48). Catalysed by cystathionine gamma-synthase: MEBOL_000916.
  Selenohomocysteine => L-Selenomethionine. Selenohomocysteine + 5-Methyltetrahydropteroyltri-L-glutamate <=> L-Selenomethionine + Tetrahydropteroyltri-L-glutamate (R09365, EC 2.1.1.13). Catalysed by 5-methyltetrahydrofolate--homocysteine methyltransferase: MEBOL_000021, MEBOL_000022.
  L-Selenomethionine => Methaneselenol. L-Selenomethionine + H2O <=> Methaneselenol + Ammonia + 2-Oxobutanoate (R04770, EC 4.4.1.1). Catalysed by cystathionine gamma-lyase: MEBOL_001210.
  L-Selenomethionine => Selenomethionyl-tRNA(Met). ATP + L-Selenomethionine + tRNA(Met) <=> AMP + Diphosphate + Selenomethionyl-tRNA(Met) (R04773, EC 6.1.1.10). Catalysed by methionyl-tRNA synthetase: MEBOL_000356.
  L-Selenocysteine => L-Selenocystathionine. O-Succinyl-L-homoserine + L-Selenocysteine <=> L-Selenocystathionine + Succinate (R04946, EC 2.5.1.48). Catalysed by cystathionine gamma-synthase: MEBOL_000916.
  Selenite => Hydrogen selenide. Hydrogen selenide + 3 NADP+ + 3 H2O <=> Selenite + 3 NADPH + 5 H+ (R03596, EC 1.8.1.9). Catalysed by thioredoxin reductase (NADPH): MEBOL_000917.
  Methylselenic acid => Methaneselenol. 2 NADPH + 2 H+ + Methylselenic acid <=> 2 NADP+ + 2 H2O + Methaneselenol (R09372, EC 1.8.1.9). Catalysed by thioredoxin reductase (NADPH): MEBOL_000917.

The pathway described above: Selenocompound metabolism - Melittangium boletus
KEGG pathway mbd00450
Class: Metabolism > Metabolism of other amino acids
